Malonyl-CoA biosynthesis in Huiozyma naganishii CBS 8797

Class: Lipid metabolism. Proteins placed by automatic annotation (unreviewed entries).

Sub-pathway: malonyl-CoA from acetyl-CoA
Step 1 of 1: biotin carboxylase (EC 6.3.4.14); acetyl-CoA carboxylase (EC 6.4.1.2). Genes: KNAG0I02460 (KNAG_0I02460, J7S2I0)
  N(6)-biotinyl-L-lysyl-[protein] + hydrogencarbonate + ATP = N(6)-carboxybiotinyl-L-lysyl-[protein] + ADP + phosphate + H(+) [RHEA:13501]
  hydrogencarbonate + acetyl-CoA + ATP = malonyl-CoA + ADP + phosphate + H(+) [RHEA:11308]
